# Secondary metabolism > phenolics > flavonoid biosynthesis > flavanones > chalcone isomerase

Organism: Cucumis sativus L.
Source: MapMan bin assignment (PLAZA 5.0)

Genes assigned to this bin (2):
- CsaV3_5G026140
- CsaV3_5G010920

Identifier: 9.2.2.3.1
Parent bin: Secondary metabolism > phenolics > flavonoid biosynthesis > flavanones
